Organism: Sphingopyxis flava. Proteins placed by automatic annotation (unreviewed entries).

Sub-pathway: 2-hydroxy-3-oxobutyl phosphate from D-ribulose 5-phosphate
Step 1 of 1: 3,4-dihydroxy-2-butanone-4-phosphate synthase (EC 4.1.99.12). Genes: ribB (SAMN06295937_101280, A0A1T5D1F8)
  D-ribulose 5-phosphate = (2S)-2-hydroxy-3-oxobutyl phosphate + formate + H(+) [RHEA:18457]

Sub-pathway: 5-amino-6-(D-ribitylamino)uracil from GTP
Step 1 of 4: GTP cyclohydrolase II (EC 3.5.4.25). Genes: ribA (SAMN06295937_10088, A0A1T5BYI8)
  GTP + 4 H2O = 2,5-diamino-6-hydroxy-4-(5-phosphoribosylamino)-pyrimidine + formate + 2 phosphate + 3 H(+) [RHEA:23704]
Step 2 of 4: diaminohydroxyphosphoribosylaminopyrimidine deaminase (EC 3.5.4.26); 5-amino-6-(5-phosphoribosylamino)uracil reductase (EC 1.1.1.193). Genes: SAMN06295937_101291 (A0A1T5D2B0)
  2,5-diamino-6-hydroxy-4-(5-phosphoribosylamino)-pyrimidine + H2O + H(+) = 5-amino-6-(5-phospho-D-ribosylamino)uracil + NH4(+) [RHEA:21868]
  5-amino-6-(5-phospho-D-ribitylamino)uracil + NADP(+) = 5-amino-6-(5-phospho-D-ribosylamino)uracil + NADPH + H(+) [RHEA:17845]

Sub-pathway: riboflavin from 2-hydroxy-3-oxobutyl phosphate and 5-amino-6-(D-ribitylamino)uracil
Step 1 of 2: 6,7-dimethyl-8-ribityllumazine synthase (EC 2.5.1.78). Genes: ribH (SAMN06295937_101281, A0A1T5D1C3)
  (2S)-2-hydroxy-3-oxobutyl phosphate + 5-amino-6-(D-ribitylamino)uracil = 6,7-dimethyl-8-(1-D-ribityl)lumazine + phosphate + 2 H2O + H(+) [RHEA:26152]

Pathway: riboflavin biosynthesis (cofactor biosynthesis) in Sphingopyxis flava.
